# Vesicle trafficking > ER export trafficking > protein cargo receptor activities > P24 GPI-anchor protein cargo receptor complex > component p24-delta

Organism: Arabidopsis thaliana
Source: MapMan bin assignment (PLAZA 5.0)

Genes assigned to this bin (10):
p24delta5, AT3G10780, AT2G03290, AT1G57620, AT1G69460, AT3G29070, AT1G14010, AT1G26690, AT2G03040, AT1G09580

Identifier: 22.1.2.1.2
Parent bin: Vesicle trafficking > ER export trafficking > protein cargo receptor activities > P24 GPI-anchor protein cargo receptor complex
